Path2Models BMID000000142256: Cysteine and methionine metabolism
Organism: Halovivax ruber (strain DSM 18193 / JCM 13892 / XH-70)
20 reactions and 16 genes.
The model assigns no subsystems; reactions are grouped by the KEGG pathway of their KEGG reaction, so a group may be only a fragment of its pathway. Arrows are two-way because the pipeline did not curate directions.

1. ATP:L-aspartate 4-phosphotransferase (MNXR861_i), EC 2.7.2.4
   ATP + L-aspartate(1-) ⇌ 4-phosphonato-L-aspartic acid(2-) + ADP  (intracellular)
   Genes: HALRU_RS15510
   KEGG R00480

2. L-Aspartate-4-semialdehyde:NADP+ oxidoreductase (phosphorylating) (MNXR832_i), EC 1.2.1.11
   H(+) + 4-phosphonato-L-aspartic acid(2-) + NADPH ⇌ L-aspartate 4-semialdehyde + NADP(+) + phosphate  (intracellular)
   Genes: asd
   KEGG R02291

3. L-Homoserine:NAD+ oxidoreductase (MNXR3044_i), EC 1.1.1.3
   H(+) + NADH(2-) + L-aspartate 4-semialdehyde ⇌ L-homoserine zwitterion + NAD(+)  (intracellular)
   Genes: HALRU_RS11745
   KEGG R01773

4. L-homoserine:NADP+ oxidoreductase (MNXR3045_i), EC 1.1.1.3
   H(+) + L-aspartate 4-semialdehyde + NADPH ⇌ L-homoserine zwitterion + NADP(+)  (intracellular)
   Genes: HALRU_RS11745
   KEGG R01775

5. Acetyl-CoA:L-homoserine O-acetyltransferase (MNXR3046_i), EC 2.3.1.31
   CoA + O-acetyl-L-homoserine zwitterion ⇌ acetyl-CoA(4-) + L-homoserine zwitterion  (intracellular)
   Genes: metX
   KEGG R01776

6. S-Adenosyl-L-homocysteine hydrolase (MNXR578_i), EC 3.3.1.1
   S-adenosyl-L-homocysteine + H2O ⇌ homocysteine zwitterion + adenosine  (intracellular)
   Genes: HALRU_RS01170
   KEGG R00192

7. 5-Methyltetrahydropteroyltri-L-glutamate:L-homocysteine S-methyltransferase (MNXR7613_i), EC 2.1.1.14
   homocysteine zwitterion + 5-methyltetrahydropteroyltri-L-glutamate(4-) ⇌ tetrahydropteroyltri-L-glutamate(4-) + L-methionine zwitterion  (intracellular)
   Genes: HALRU_RS06675 or HALRU_RS06680
   KEGG R04405

8. ATP:L-methionine S-adenosyltransferase (MNXR3487_i), EC 2.5.1.6
   H2O + ATP + L-methionine zwitterion ⇌ diphosphate(3-) + S-adenosyl-L-methionine + phosphate  (intracellular)
   Genes: HALRU_RS06870
   KEGG R00177

9. S-Adenosyl-L-methionine:DNA (cytosine-5-)-methyltransferase (MNXR59724_i), EC 2.1.1.37
   H(+) + a DNA 5-methylcytosine + S-adenosyl-L-homocysteine ⇌ DNA-Cytosines + S-adenosyl-L-methionine  (intracellular)
   Genes: HALRU_RS14680
   KEGG R04858

10. S-Adenosyl-L-methionine:L-homocysteine S-methyltransferase (MNXR2929_i), EC 2.1.1.-, 2.1.1.10
   H(+) + S-adenosyl-L-homocysteine + L-methionine zwitterion ⇌ homocysteine zwitterion + S-adenosyl-L-methionine  (intracellular)
   Genes: HALRU_RS06675 or HALRU_RS06680
   KEGG R00650

11. O-acetyl-L-homoserine:hydrogen sulfide S-(3-amino-3-carboxypropyl)transferase (MNXR30666_i), EC 2.5.1.49, 4.2.99.10, 4.2.99.8
   O-acetyl-L-homoserine zwitterion + hydrogen sulfide ⇌ homocysteine zwitterion + acetate  (intracellular)
   Genes: HALRU_RS01995 or HALRU_RS06130
   KEGG R01287

12. O3-acetyl-L-serine:hydrogen-sulfide 2-amino-2-carboxyethyltransferase (MNXR30965_i), EC 2.5.1.47, 2.5.1.49, 2.5.1.65, 4.2.99.8
   acetate + L-cysteine zwitterion ⇌ O-acetyl-L-serine zwitterion + hydrogen sulfide  (intracellular)
   Genes: HALRU_RS04175 or HALRU_RS07095
   KEGG R00897

13. O-acetyl-L-homoserine acetate-lyase (L-homocysteine forming) (MNXR14935_i), EC 2.5.1.49
   H(+) + thioredoxin + trioxidosulfanidosulfate(1-) + O-acetyl-L-homoserine zwitterion ⇌ homocysteine zwitterion + thioredoxin disulfide + acetate + HSO(3)(-)  (intracellular)
   Genes: HALRU_RS01995 or HALRU_RS06130
   KEGG R02026

14. 5-Methyltetrahydrofolate:L-homocysteine S-methyltransferase (MNXR3495_i), EC 2.1.1.13, 2.1.1.14
   L-methionine zwitterion + (6S)-5,6,7,8-tetrahydrofolate ⇌ homocysteine zwitterion + 5-methyltetrahydrofolate(2-)  (intracellular)
   Genes: HALRU_RS06675 or HALRU_RS06680
   KEGG R00946

15. Trimethylaminoacetate:L-homosysteine S-methyltransferase (MNXR949_i), EC 2.1.1.5
   homocysteine zwitterion + betaine ⇌ N,N-dimethylglycine zwitterion + L-methionine zwitterion  (intracellular)
   Genes: HALRU_RS06675 or HALRU_RS06680
   KEGG R02821

16. 3-Mercaptopyruvate:cyanide sulfurtransferase (MNXR5885_i), EC 2.8.1.2
   pyruvate + trioxidosulfanidosulfate(1-) ⇌ 3-mercaptopyruvate + HSO(3)(-)  (intracellular)
   Genes: HALRU_RS04245
   KEGG R03105

17. L-cysteine:2-oxoglutarate aminotransferase (MNXR1357_i), EC 2.6.1.1
   2-oxoglutarate + L-cysteine zwitterion ⇌ 3-mercaptopyruvate + glutamate(1-)  (intracellular)
   Genes: HALRU_RS03905 or HALRU_RS08735
   KEGG R00896

18. L-Cysteine:2-oxoglutarate aminotransferase (MNXR30967_i), EC 2.6.1.1, 2.6.1.3
   2-oxoglutarate + L-cysteine zwitterion ⇌ 3-mercaptopyruvate + L-glutamate  (intracellular)
   Genes: HALRU_RS03905 or HALRU_RS08735
   KEGG R00895

19. L-cysteate:2-oxoglutarate aminotransferase (MNXR31786_i), EC 2.6.1.1
   2-oxoglutarate + L-cysteate(1-) ⇌ 3-sulfonatopyruvate(2-) + L-glutamate  (intracellular)
   Genes: HALRU_RS03905 or HALRU_RS08735
   KEGG R02433

20. 3-sulfino-L-alanine:2-oxoglutarate aminotransferase (MNXR54915_i), EC 2.6.1.-, 2.6.1.1
   2-oxoglutarate + 3-sulfino-L-alanine ⇌ 3-sulfinyl-pyruvate + L-glutamate  (intracellular)
   Genes: HALRU_RS03905 or HALRU_RS08735
   KEGG R02619

Genes: HALRU_RS15510, asd, HALRU_RS11745, HALRU_RS06675, HALRU_RS06680, HALRU_RS06870, HALRU_RS01170, HALRU_RS14680, HALRU_RS04175, HALRU_RS07095, HALRU_RS03905, HALRU_RS08735, HALRU_RS04245, metX, HALRU_RS01995, HALRU_RS06130